XMP biosynthesis via de novo pathway in Devosia crocina

Class: Purine metabolism. Proteins placed by automatic annotation (unreviewed entries).

Sub-pathway: XMP from IMP
Step 1 of 1: IMP dehydrogenase (EC 1.1.1.205). Genes: guaB (SAMN05216456_2140, A0A1I7NL26)
  IMP + NAD(+) + H2O = XMP + NADH + H(+) [RHEA:11708]
